Organism: Rattus norvegicus (translated from human by orthology)

Regulation collected from pathway and interaction resources:
1. Foxp3 regulates transcription of [this gene product] [HTRIdb; PMID 20554955]
2. Gata3 induces transcription of [this gene product] [DoRothEA-A, HTRI, HTRIdb, PAZAR, DoRothEA confidence A; PMID 19559773]

Target: A0A8I6AV23
Identifier: A0A8I6AV23